A KEGG organism pathway
Organism: Amycolatopsis nalaikhensis (Prokaryotes > Bacteria > Actinomycetota > Amycolatopsis)
Projected from a reference pathway through KEGG orthologs, so not all of it need apply to this organism.
Only part of this genome's gene assignments is listed here.

[Genes]
QP939_27085: arginase family protein [K01476; EC 3.5.3.1]

This pathway is Efferocytosis - Amycolatopsis nalaikhensis.
KEGG pathway anw04148
Class: Cellular Processes > Transport and catabolism
